AGORA2 Lachnospiraceae nov ERR2221369: Fructose and mannose metabolism
Organism: Lachnospiraceae nov ERR2221369
6 reactions and 14 genes.
Reactions are grouped by the subsystem they have in other AGORA2 strains.

- D-Fructose 1-phosphate <=> Dihydroxyacetone phosphate + D-Glyceraldehyde in the cytoplasm. D-Fructose 1-Phosphate D-Glyceraldehyde-3-Phosphate-Lyase (EC 4.1.2.13), encoded by ERR2221369.contigs.RAST.CDS.2492 or ERR2221369.contigs.RAST.CDS.2850 or ERR2221369.contigs.RAST.CDS.2024 or ERR2221369.contigs.RAST.CDS.516 or ERR2221369.contigs.RAST.CDS.1004 or ERR2221369.contigs.RAST.CDS.296. Rhea 30854; KEGG R02568; MetaNetX MNXR99460.
- L-fucose <=> L-fuculose in the cytoplasm. L-fucose isomerase (EC 5.3.1.25), encoded by ERR2221369.contigs.RAST.CDS.1508. MetaNetX MNXR2192.
- L-Rhamnose <=> L-Rhamnulose in the cytoplasm. L-rhamnose isomerase (EC 5.3.1.14), encoded by ERR2221369.contigs.RAST.CDS.2106 or ERR2221369.contigs.RAST.CDS.3035. MetaNetX MNXR4630.
- ATP + L-Rhamnulose => ADP + H+ + L-Rhamnulose 1-phosphate in the cytoplasm. rhamnulokinase (EC 2.7.1.5), encoded by ERR2221369.contigs.RAST.CDS.2022 or ERR2221369.contigs.RAST.CDS.1500 or ERR2221369.contigs.RAST.CDS.1503. MetaNetX MNXR4631.
- NAD+ + D-glucitol => D-Fructose + H+ + NADH in the cytoplasm. D-Sorbitol Dehydrogenase (D-Fructose Producing) (EC 1.1.1.14, 1.1.1.15), encoded by ERR2221369.contigs.RAST.CDS.1409. KEGG R00875; MetaNetX MNXR104283.
- ATP + D-Fructose => ADP + D-Fructose 6-phosphate + H+ in the cytoplasm. Hexokinase (D-Fructose:ATP) (EC 2.7.1.1, 2.7.1.4), encoded by ERR2221369.contigs.RAST.CDS.1158. KEGG R00867; MetaNetX MNXR100614.

Genes: ERR2221369.contigs.RAST.CDS.2492, ERR2221369.contigs.RAST.CDS.2850, ERR2221369.contigs.RAST.CDS.2024, ERR2221369.contigs.RAST.CDS.516, ERR2221369.contigs.RAST.CDS.1004, ERR2221369.contigs.RAST.CDS.296, ERR2221369.contigs.RAST.CDS.1508, ERR2221369.contigs.RAST.CDS.1158, ERR2221369.contigs.RAST.CDS.2106, ERR2221369.contigs.RAST.CDS.3035, ERR2221369.contigs.RAST.CDS.2022, ERR2221369.contigs.RAST.CDS.1500, ERR2221369.contigs.RAST.CDS.1503, ERR2221369.contigs.RAST.CDS.1409